# Morn2
Organism: Mus musculus (translated from human by orthology)
Identifier: Q6UL01
Protein name: MORN repeat-containing protein 2

Regulation collected from pathway and interaction resources:
Binding partners, no direction known: Mpp3 [HPRD, SPIKE; PMID 16169070, 17145710]